# Cell wall organisation > cell wall proteins > hydroxyproline-rich glycoprotein activities > proline-rich protein activities

Organism: Aquilegia oxysepala
Source: MapMan bin assignment (PLAZA 5.0)

Cell wall organisation > cell wall proteins > hydroxyproline-rich glycoprotein activities > proline-rich protein activities > glycoprotein (2):
Aqoxy2G02879 Aqoxy2G03141

Identifier: 21.4.1.2
Parent bin: Cell wall organisation > cell wall proteins > hydroxyproline-rich glycoprotein activities
Child terms with annotated genes: Cell wall organisation > cell wall proteins > hydroxyproline-rich glycoprotein activities > proline-rich protein activities > glycoprotein (2)
